FMN biosynthesis in Sphingobacterium corticibacterium

Class: Cofactor biosynthesis. Proteins placed by automatic annotation (unreviewed entries).

Sub-pathway: FMN from riboflavin (ATP route)
Step 1 of 1: riboflavin kinase (EC 2.7.1.26); FAD synthase (EC 2.7.7.2). Genes: EWE74_02870 (A0A4Q6XVR5)
  riboflavin + ATP = FMN + ADP + H(+) [RHEA:14357]
  FMN + ATP + H(+) = FAD + diphosphate [RHEA:17237]
